One subsystem of EMBL GEMs Legionella pneumophila subsp pneumophila str Philadelphia 1, a genome-scale metabolic model of Legionella pneumophila subsp pneumophila str Philadelphia 1: 3 reactions and 3 genes.
The model file names no subsystems; reactions are grouped by the subsystem or pathway that their identifiers have in BiGG, VMH, KEGG or MetaCyc, so a group may be only a fragment of its pathway.

- ATP + CoA + Propionate (n-C3:0) → AMP + Propanoyl-CoA + Diphosphate in the cytosol. Acetyl-CoA synthase (propionate) (EC 6.2.1.17), encoded by YP_095857.1.
- ATP + Bicarbonate + Propanoyl-CoA → ADP + H+ + (S)-Methylmalonyl-CoA + Phosphate in the cytosol. Propionyl-CoA carboxylase (EC 6.4.1.3), encoded by YP_096239.1.
- CoA + NAD+ + (S)-Methylmalonate semialdehyde → CO2 + NADH + Propanoyl-CoA in the cytosol. (S)-Methylmalonate semialdehyde:NAD+ oxidoreductase (CoA-propanoylating) (EC 1.2.1.27), encoded by YP_094183.1.

Subsystem: Propanoate metabolism